Pathway: Limonene and pinene degradation - Mycobacterium lepromatosis
KEGG pathway mlm00903
Organism: Mycobacterium lepromatosis (Prokaryotes > Bacteria > Actinomycetota > Mycobacterium)
Projected from a reference pathway through KEGG orthologs, so not all of it need apply to this organism.
Class: Metabolism > Metabolism of terpenoids and polyketides

## Reactions
* Perillyl aldehyde => Perillic acid. Perillyl aldehyde + H2O + NAD+ <=> Perillic acid + NADH + H+ (R06366, EC 1.2.1.3). Catalysed by aldehyde dehydrogenase (NAD+): MLPF_2933.
* Limonene-1,2-epoxide => Limonene-1,2-diol. Limonene-1,2-epoxide + H2O <=> Limonene-1,2-diol (R05784, EC 3.3.2.8). Catalysed by limonene-1,2-epoxide hydrolase: MLPF_1980.
* (4S)-Limonene-1,2-epoxide => (1R,2R,4S)-Limonene-1,2-diol. (4S)-Limonene-1,2-epoxide + H2O <=> (1R,2R,4S)-Limonene-1,2-diol (R09387, EC 3.3.2.8). Catalysed by limonene-1,2-epoxide hydrolase: MLPF_1980.
